Amino acids and related molecules in Alcanivorax pacificus W11 5
Subsystem of EMBL GEMs Alcanivorax pacificus W11 5, a genome-scale metabolic model of Alcanivorax pacificus W11 5. It holds 3 reactions and 2 genes.
The model file names no subsystems; reactions are grouped by the subsystem or pathway that their identifiers have in BiGG, VMH, KEGG or MetaCyc, so a group may be only a fragment of its pathway.

- L-Glutamate + 3-(Imidazol-4-yl)-2-oxopropyl phosphate → 2-Oxoglutarate + H+ + L-Histidinol phosphate in the cytosol. Histidinol phosphate transaminase (EC 2.6.1.9), encoded by WP_008735067.1.
- Reduced thioredoxin + L Methionine S oxide → H2O + L-Methionine + Oxidized thioredoxin in the cytosol. L methionine S oxide reductase  trdrd (EC 1.8.4.13, 1.8.4.14), encoded by WP_008734854.1.
- Hydrogen peroxide + L-Methionine → H2O + L Methionine S oxide in the cytosol. L methionine S oxide reductase  H2O2, encoded by WP_008734854.1.

Genes: WP_008735067.1, WP_008734854.1